A KEGG organism pathway
Organism: Candidatus Vidania fulgoroideorum (Prokaryotes > Bacteria > Betaproteobacteria > Vidania)
Derived from the reference map by orthology, which does not show that the pathway is active here.
Only part of this genome's gene assignments is listed here.

## Reactions
* Enzyme N6-(dihydrolipoyl)lysine => Enzyme N6-(lipoyl)lysine. Enzyme N6-(dihydrolipoyl)lysine + NAD+ <=> Enzyme N6-(lipoyl)lysine + NADH + H+ (R07618, EC 1.8.1.4). Catalysed by dihydrolipoyl dehydrogenase: C9I84_023.

Name of this pathway: Valine, leucine and isoleucine degradation - Candidatus Vidania fulgoroideorum
KEGG pathway vfg00280
Class: Metabolism > Amino acid metabolism
